Phenylacetate degradation in Geobacter anodireducens

Class: Aromatic compound metabolism. Proteins placed by automatic annotation (unreviewed entries).

Member: phenylacetate--CoA ligase (EC 6.2.1.30). Genes: SE37_06045 (A0A0C1QNL5), SE37_06085 (A0A0C1TMT7)
  2-phenylacetate + ATP + CoA = phenylacetyl-CoA + AMP + diphosphate [RHEA:20956]
